Choline biosynthesis III

Organism: Glycine max
Source: Plant Reactome R-GMA-1119276; GO: choline biosynthetic process (GO:0042425)

Inferred computationally, by protein orthology, from the curated rice pathway; names of forms and residue numbers follow that pathway's proteins.

Part of: Fatty acid and lipid metabolism

Steps in order:

Reaction 1: phosphoryl-choline+CTP->CDP-choline+diphosphate
ChoP + CTP → CDP-Cho + PPi
Compartment: cytosol
Catalyst: Homologues of choline-phosphate cytidylyltransferase, choline-phosphate cytidylyltransferase activity (EC 2.7.7.15)
Where:
  ChoP = phosphocholine
  CDP-Cho = CDP-choline
  Homologues of choline-phosphate cytidylyltransferase = any of LOC100807840, LOC100803699, LOC100786249, LOC100791886, GLYMA_13G004900
Follows, from another pathway: Choline biosynthesis I
Followed by: step 2

Reaction 2: CDP-choline+1,2-diacylglycerol->phosphatidylcholine+CMP
DAG + CDP-Cho → PC + CMP
Compartment: cytosol
Catalyst: Homologues of Diacylglycerol cholinephosphotransferase, diacylglycerol cholinephosphotransferase activity (EC 2.7.8.2)
Where:
  DAG = 1,2-diacyl-sn-glycerol
  PC = 1,2-diacyl-sn-glycero-3-phosphocholine
  CMP = cytidine 5'-monophosphate(2-)
  Homologues of Diacylglycerol cholinephosphotransferase = any of AAPT1, LOC100782910
Followed by: step 3

Reaction 3: phosphatidylcholine+H2O->choline+1,2-diacylglycerol-3-phosphate
PC [cytosol] + H2O → PA [cytosol] + Cho [cytosol]
Catalyst: phospholipase D [cytosol], D-type glycerophospholipase activity (EC 3.1.4.4)
Where:
  PA = phosphatidate(2-)
  Cho = choline
  phospholipase D = any of Homologues of phospholipase D
  Homologues of phospholipase D = any of LOC100801787, GLYMA_06G020500, LOC100814486, LOC100795859

Members (16): AAPT1, GLYMA_06G020500, GLYMA_08G211700, GLYMA_13G004900, GLYMA_15G008400, GLYMA_15G008500, LOC100782910, LOC100784434, LOC100786249, LOC100791886, LOC100794849, LOC100795859, LOC100801787, LOC100803699, LOC100807840, LOC100814486